Organism: Gluconacetobacter takamatsuzukensis. Proteins placed by automatic annotation (unreviewed entries).

Member: cellulose synthase (UDP-forming) (EC 2.4.1.12). Genes: bcsA (HLH27_10975, A0A7W4PPS1)
  [(1->4)-beta-D-glucosyl](n) + UDP-alpha-D-glucose = [(1->4)-beta-D-glucosyl](n+1) + UDP + H(+) [RHEA:19929]
Other members. Genes: HLH27_10980 (A0A7W4PRJ4)

Pathway: bacterial cellulose biosynthesis (glycan metabolism) in Gluconacetobacter takamatsuzukensis.
